Organism: Neomesorhizobium albiziae. Proteins placed by automatic annotation (unreviewed entries).

Sub-pathway: L-ornithine and urea from L-arginine
Step 1 of 1: arginase (EC 3.5.3.1). Genes: SAMN04488498_102136 (A0A1I3WE07)
  L-arginine + H2O = urea + L-ornithine [RHEA:20569]

Pathway: urea cycle (nitrogen metabolism) in Neomesorhizobium albiziae.
